# BnaC07g25410D targets

Organism: Brassica napus
Source: PlantRegMap
Method: promoter motif matches that lie in conserved elements or pass the FunTFBS conservation filter

Targets with a functional binding site (FunTFBS) (28):
BnaA01g36930D, BnaA03g09060D, BnaA03g31490D, BnaA06g05190D, BnaA06g08160D, BnaA07g20970D, BnaA09g21620D, BnaA09g50950D, BnaAnng16290D, BnaAnng26370D, BnaC02g06420D, BnaC02g16750D, BnaC02g21690D, BnaC03g11390D, BnaC03g76570D, BNAC04G09020D, BnaC04g13300D, BnaC04g15260D, BnaC04g41820D, BnaC05g19060D, BnaC05g23790D, BnaC07g39860D, BnaC08g17180D, BnaC08g38290D, BnaC09g07720D,
BnaCnng27150D, BnaCnng70480D, BnaUnng02600D
